# atrial natriuretic peptide signaling pathway

Organism: Rattus rattus
Source: Rat Genome Database Pathway Ontology annotations
Evidence codes: ISO sequence orthology

Atrial natriuretic peptide hormone pathway plays important roles in the regulation of body fluid volume and blood pressure.

Genes annotated directly (2):
- Corin (corin, serine peptidase): ISO PMID:17485366
- Nppa (natriuretic peptide A): ISO PMID:12608696; ISO PMID:15758553

Identifier: PW:0000471
Parent terms: is a natriuretic peptide signaling pathway
